# Chromatin organisation > nucleosome remodeling > SWI/SNF chromatin remodeling complexes > core modules > component SWP73

Organism: Trifolium pratense
Source: MapMan bin assignment (PLAZA 5.0)

Genes assigned to this bin (3):
- TPR.G16433
- TPR.G19232
- TPR.G26147

Identifier: 12.4.1.1.3
Parent bin: Chromatin organisation > nucleosome remodeling > SWI/SNF chromatin remodeling complexes > core modules
